Biotin biosynthesis in Rhizophagus clarus

Class: Cofactor biosynthesis. Proteins placed by automatic annotation (unreviewed entries).

Other members. Genes: RclHR1_05930013 (A0A2Z6RVL8)
